# Protein homeostasis > ubiquitin-proteasome system > ubiquitin-fold protein conjugation > ubiquitin conjugation (ubiquitylation) > ubiquitin-ligase E3 activities

Organism: Davidia involucrata
Source: MapMan bin assignment (PLAZA 5.0)

Protein homeostasis > ubiquitin-proteasome system > ubiquitin-fold protein conjugation > ubiquitin conjugation (ubiquitylation) > ubiquitin-ligase E3 activities > HECT-type E3 ligase activities (12):
Dinv37248 Dinv42593 Dinv13971 Dinv41946 Dinv14100 Dinv37368 Dinv07410 Dinv15128 Dinv10345 Dinv40863 Dinv40117 Dinv44876

Protein homeostasis > ubiquitin-proteasome system > ubiquitin-fold protein conjugation > ubiquitin conjugation (ubiquitylation) > ubiquitin-ligase E3 activities > U-Box E3 ligase activities (64):
- Dinv01120
- Dinv01582
- Dinv04102
- Dinv05164
- Dinv09250
- Dinv10976
- Dinv11330
- Dinv11383
- Dinv11760
- Dinv12342
- Dinv12343
- Dinv12742
- Dinv12997
- Dinv13516
- Dinv14384
- Dinv14815
- Dinv15569
- Dinv15729
- Dinv18842
- Dinv18843
- Dinv18845
- Dinv20696
- Dinv22398
- Dinv22996
- Dinv22997
- Dinv24314
- Dinv24588
- Dinv25323
- Dinv25838
- Dinv26268
- Dinv26889
- Dinv26949
- Dinv28176
- Dinv28653
- Dinv28826
- Dinv28827
- Dinv29245
- Dinv30055
- Dinv31227
- Dinv31481
- Dinv31763
- Dinv31764
- Dinv31965
- Dinv31966
- Dinv32042
- Dinv32330
- Dinv32617
- Dinv33526
- Dinv33534
- Dinv33536
- Dinv33538
- Dinv34000
- Dinv34235
- Dinv34634
- Dinv35022
- Dinv35360
- Dinv36095
- Dinv37184
- Dinv39210
- Dinv41104
- Dinv43559
- Dinv43996
- Dinv44606
- Dinv44940

Protein homeostasis > ubiquitin-proteasome system > ubiquitin-fold protein conjugation > ubiquitin conjugation (ubiquitylation) > ubiquitin-ligase E3 activities > RING-domain E3 ligase activities (237):
Dinv03593, Dinv07884, Dinv20167, Dinv19002, Dinv04814, Dinv38814, Dinv02630, Dinv30651, Dinv41209, Dinv07541, Dinv23317, Dinv37532, Dinv38765, Dinv14776, Dinv35750, Dinv43934, Dinv35193, Dinv44812, Dinv21844, Dinv25371, Dinv06765, Dinv16367, Dinv31778, Dinv04312, Dinv28475,
Dinv11142, Dinv14446, Dinv12571, Dinv26427, Dinv40016, Dinv17628, Dinv11787, Dinv20820, Dinv33049, Dinv34613, Dinv37278, Dinv22188, Dinv28463, Dinv40645, Dinv40334, Dinv16765, Dinv37279, Dinv09258, Dinv36334, Dinv09245, Dinv29853, Dinv29390, Dinv20432, Dinv42102, Dinv11044,
Dinv32973, Dinv30819, Dinv07058, Dinv11728, Dinv44371, Dinv36269, Dinv06408, Dinv28936, Dinv37400, Dinv11488, Dinv34118, Dinv38395, Dinv12227, Dinv42938, Dinv24055, Dinv25720, Dinv38918, Dinv39943, Dinv09360, Dinv38349, Dinv43317, Dinv33418, Dinv08872, Dinv26034, Dinv10474,
Dinv23646, Dinv36490, Dinv22400, Dinv08878, Dinv29727, Dinv14315, Dinv37355, Dinv09644, Dinv16982, Dinv38336, Dinv28968, Dinv31445, Dinv16989, Dinv42455, Dinv31976, Dinv41303, Dinv05884, Dinv32503, Dinv31861, Dinv44481, Dinv01369, Dinv42665, Dinv08303, Dinv13310, Dinv23557,
Dinv23571, Dinv10088, Dinv32436, Dinv17034, Dinv44025, Dinv43318, Dinv13634, Dinv27211, Dinv35740, Dinv40207, Dinv43119, Dinv42980, Dinv07944, Dinv13240, Dinv43842, Dinv22261, Dinv16655, Dinv43493, Dinv34154, Dinv16139, Dinv03436, Dinv43591, Dinv42784, Dinv43162, Dinv35885,
Dinv19271, Dinv35005, Dinv23098, Dinv04384, Dinv13125, Dinv24165, Dinv27041, Dinv01386, Dinv20220, Dinv39380, Dinv11261, Dinv14745, Dinv17509, Dinv44439, Dinv11017, Dinv21834, Dinv14954, Dinv41567, Dinv12355, Dinv44815, Dinv02655, Dinv35042, Dinv44352, Dinv24885, Dinv27209,
Dinv37150, Dinv28569, Dinv40541, Dinv40261, Dinv16766, Dinv31086, Dinv40550, Dinv20377, Dinv16833, Dinv08550, Dinv30212, Dinv16192, Dinv38478, Dinv38713, Dinv13394, Dinv10360, Dinv11109, Dinv33983, Dinv31593, Dinv36039, Dinv34361, Dinv07132, Dinv43986, Dinv09490, Dinv33509,
Dinv10679, Dinv22949, Dinv38739, Dinv11520, Dinv31334, Dinv09001, Dinv37675, Dinv23971, Dinv14774, Dinv10219, Dinv20679, Dinv26666, Dinv42092, Dinv29280, Dinv25226, Dinv34146, Dinv34471, Dinv16708, Dinv35616, Dinv17897, Dinv42168, Dinv42371, Dinv35118, Dinv44455, Dinv38505,
Dinv36674, Dinv27056, Dinv33111, Dinv40143, Dinv09747, Dinv29297, Dinv43869, Dinv32754, Dinv31016, Dinv11867, Dinv40755, Dinv16933, Dinv38062, Dinv25338, Dinv43450, Dinv29526, Dinv07727, Dinv42662, Dinv32423, Dinv07555, Dinv35335, Dinv29282, Dinv02389, Dinv32035, Dinv38995,
Dinv27057, Dinv19615, Dinv19963, Dinv28970, Dinv02246, Dinv33809, Dinv41302, Dinv30532, Dinv37616, Dinv42506, Dinv15204, Dinv40264

Protein homeostasis > ubiquitin-proteasome system > ubiquitin-fold protein conjugation > ubiquitin conjugation (ubiquitylation) > ubiquitin-ligase E3 activities > RBR-type E3 ligase activities (27):
- Dinv06223
- Dinv06970
- Dinv07468
- Dinv08866
- Dinv09001
- Dinv11865
- Dinv13686
- Dinv21357
- Dinv21444
- Dinv22028
- Dinv22719
- Dinv23255
- Dinv23562
- Dinv24167
- Dinv25502
- Dinv28982
- Dinv29079
- Dinv32795
- Dinv32796
- Dinv36029
- Dinv37827
- Dinv39369
- Dinv42023
- Dinv42098
- Dinv44172
- Dinv44203
- Dinv44904

Identifier: 19.2.2.1.4
Parent bin: Protein homeostasis > ubiquitin-proteasome system > ubiquitin-fold protein conjugation > ubiquitin conjugation (ubiquitylation)
Child terms with annotated genes: Protein homeostasis > ubiquitin-proteasome system > ubiquitin-fold protein conjugation > ubiquitin conjugation (ubiquitylation) > ubiquitin-ligase E3 activities > HECT-type E3 ligase activities (12); Protein homeostasis > ubiquitin-proteasome system > ubiquitin-fold protein conjugation > ubiquitin conjugation (ubiquitylation) > ubiquitin-ligase E3 activities > U-Box E3 ligase activities (64); Protein homeostasis > ubiquitin-proteasome system > ubiquitin-fold protein conjugation > ubiquitin conjugation (ubiquitylation) > ubiquitin-ligase E3 activities > RING-domain E3 ligase activities (237); Protein homeostasis > ubiquitin-proteasome system > ubiquitin-fold protein conjugation > ubiquitin conjugation (ubiquitylation) > ubiquitin-ligase E3 activities > RBR-type E3 ligase activities (27)
